Fatty acid biosynthesis - Rhodopirellula sp. P2
KEGG pathway rhoi00061
Organism: Rhodopirellula sp. P2 (Prokaryotes > Bacteria > Planctomycetota > Rhodopirellula)
Genes are placed on KEGG's reference pathway by orthology. The organism may not use every step.
Only part of this genome's gene assignments is listed here.
Class: Metabolism > Lipid metabolism

Fatty acid biosynthesis, elongation (module M00083, complete in this genome):
1) Acetyl-[acyl-carrier protein] + Malonyl-[acyl-carrier protein] => Acetoacetyl-[acp]. Acetyl-[acyl-carrier protein] + Malonyl-[acyl-carrier protein] <=> Acetoacetyl-[acp] + CO2 + Acyl-carrier protein (R04355, EC 2.3.1.179). Catalysed by 3-oxoacyl-[acyl-carrier-protein] synthase II: PSR62_09260, PSR62_15145, PSR62_16455, PSR62_20180, fabF (PSR62_21190).
2) Acetoacetyl-[acp] <=> (3R)-3-Hydroxybutanoyl-[acyl-carrier protein]. (3R)-3-Hydroxybutanoyl-[acyl-carrier protein] + NADP+ <=> Acetoacetyl-[acp] + NADPH + H+ (R04533, EC 1.1.1.100). Catalysed by 3-oxoacyl-[acyl-carrier protein] reductase: PSR62_07565, PSR62_11320, PSR62_14740, fabG (PSR62_21200).
3) (3R)-3-Hydroxybutanoyl-[acyl-carrier protein] <=> But-2-enoyl-[acyl-carrier protein]. (3R)-3-Hydroxybutanoyl-[acyl-carrier protein] <=> But-2-enoyl-[acyl-carrier protein] + H2O (R04428, EC 4.2.1.59). Catalysed by 3-hydroxyacyl-[acyl-carrier-protein] dehydratase: PSR62_02695, PSR62_07430, PSR62_09265, PSR62_09275.
4) But-2-enoyl-[acyl-carrier protein] <=> Butyryl-[acp]. Butyryl-[acp] + NAD+ <=> But-2-enoyl-[acyl-carrier protein] + NADH + H+ (R04429, EC 1.3.1.9). Catalysed by enoyl-[acyl-carrier protein] reductase I: PSR62_01965, PSR62_07425. Alternatively: Butyryl-[acp] + NADP+ <=> But-2-enoyl-[acyl-carrier protein] + NADPH + H+ (R04430, EC 1.3.1.10, 1.3.1.104). Catalysed by enoyl-[acyl-carrier protein] reductase I: PSR62_01965, PSR62_07425; enoyl-[acyl-carrier protein] reductase III: PSR62_02730.
5) Butyryl-[acp] + Malonyl-[acyl-carrier protein] => 3-Oxohexanoyl-[acp]. Butyryl-[acp] + Malonyl-[acyl-carrier protein] <=> 3-Oxohexanoyl-[acp] + CO2 + Acyl-carrier protein (R04952, EC 2.3.1.179). Catalysed by 3-oxoacyl-[acyl-carrier-protein] synthase II: PSR62_09260, PSR62_15145, PSR62_16455, PSR62_20180, fabF.
6) 3-Oxohexanoyl-[acp] <=> (3R)-3-Hydroxyhexanoyl-[acyl-carrier protein]. (3R)-3-Hydroxyhexanoyl-[acyl-carrier protein] + NADP+ <=> 3-Oxohexanoyl-[acp] + NADPH + H+ (R04953, EC 1.1.1.100). Catalysed by 3-oxoacyl-[acyl-carrier protein] reductase: PSR62_07565, PSR62_11320, PSR62_14740, fabG.
7) (3R)-3-Hydroxyhexanoyl-[acyl-carrier protein] <=> trans-Hex-2-enoyl-[acp]. (3R)-3-Hydroxyhexanoyl-[acyl-carrier protein] <=> trans-Hex-2-enoyl-[acp] + H2O (R04954, EC 4.2.1.59). Catalysed by 3-hydroxyacyl-[acyl-carrier-protein] dehydratase: PSR62_02695, PSR62_07430, PSR62_09265, PSR62_09275.
8) trans-Hex-2-enoyl-[acp] <=> Hexanoyl-[acp]. Hexanoyl-[acp] + NAD+ <=> trans-Hex-2-enoyl-[acp] + NADH + H+ (R04955, EC 1.3.1.9). Catalysed by enoyl-[acyl-carrier protein] reductase I: PSR62_01965, PSR62_07425. Alternatively: Hexanoyl-[acp] + NADP+ <=> trans-Hex-2-enoyl-[acp] + NADPH + H+ (R04956, EC 1.3.1.10, 1.3.1.104). Catalysed by enoyl-[acyl-carrier protein] reductase I: PSR62_01965, PSR62_07425; enoyl-[acyl-carrier protein] reductase III: PSR62_02730.
9) Hexanoyl-[acp] + Malonyl-[acyl-carrier protein] => 3-Oxooctanoyl-[acp]. Hexanoyl-[acp] + Malonyl-[acyl-carrier protein] <=> 3-Oxooctanoyl-[acp] + CO2 + Acyl-carrier protein (R04957, EC 2.3.1.179). Catalysed by 3-oxoacyl-[acyl-carrier-protein] synthase II: PSR62_09260, PSR62_15145, PSR62_16455, PSR62_20180, fabF.
10) 3-Oxooctanoyl-[acp] <=> (3R)-3-Hydroxyoctanoyl-[acyl-carrier protein]. (3R)-3-Hydroxyoctanoyl-[acyl-carrier protein] + NADP+ <=> 3-Oxooctanoyl-[acp] + NADPH + H+ (R04536, EC 1.1.1.100). Catalysed by 3-oxoacyl-[acyl-carrier protein] reductase: PSR62_07565, PSR62_11320, PSR62_14740, fabG.
11) (3R)-3-Hydroxyoctanoyl-[acyl-carrier protein] <=> trans-Oct-2-enoyl-[acp]. (3R)-3-Hydroxyoctanoyl-[acyl-carrier protein] <=> trans-Oct-2-enoyl-[acp] + H2O (R04537, EC 4.2.1.59). Catalysed by 3-hydroxyacyl-[acyl-carrier-protein] dehydratase: PSR62_02695, PSR62_07430, PSR62_09265, PSR62_09275.
12) trans-Oct-2-enoyl-[acp] <=> Octanoyl-[acp]. Octanoyl-[acp] + NAD+ <=> trans-Oct-2-enoyl-[acp] + NADH + H+ (R04958, EC 1.3.1.9). Catalysed by enoyl-[acyl-carrier protein] reductase I: PSR62_01965, PSR62_07425. Alternatively: Octanoyl-[acp] + NADP+ <=> trans-Oct-2-enoyl-[acp] + NADPH + H+ (R04959, EC 1.3.1.10, 1.3.1.104). Catalysed by enoyl-[acyl-carrier protein] reductase I: PSR62_01965, PSR62_07425; enoyl-[acyl-carrier protein] reductase III: PSR62_02730.
13) Octanoyl-[acp] + Malonyl-[acyl-carrier protein] => 3-Oxodecanoyl-[acp]. Octanoyl-[acp] + Malonyl-[acyl-carrier protein] <=> 3-Oxodecanoyl-[acp] + CO2 + Acyl-carrier protein (R04960, EC 2.3.1.179). Catalysed by 3-oxoacyl-[acyl-carrier-protein] synthase II: PSR62_09260, PSR62_15145, PSR62_16455, PSR62_20180, fabF.
14) 3-Oxodecanoyl-[acp] <=> (3R)-3-Hydroxydecanoyl-[acyl-carrier protein]. (3R)-3-Hydroxydecanoyl-[acyl-carrier protein] + NADP+ <=> 3-Oxodecanoyl-[acp] + NADPH (R04534, EC 1.1.1.100). Catalysed by 3-oxoacyl-[acyl-carrier protein] reductase: PSR62_07565, PSR62_11320, PSR62_14740, fabG.
15) (3R)-3-Hydroxydecanoyl-[acyl-carrier protein] <=> trans-Dec-2-enoyl-[acp]. (3R)-3-Hydroxydecanoyl-[acyl-carrier protein] <=> trans-Dec-2-enoyl-[acp] + H2O (R04535, EC 4.2.1.59). Catalysed by 3-hydroxyacyl-[acyl-carrier-protein] dehydratase: PSR62_02695, PSR62_07430, PSR62_09265, PSR62_09275.
16) trans-Dec-2-enoyl-[acp] <=> Decanoyl-[acp]. Decanoyl-[acp] + NAD+ <=> trans-Dec-2-enoyl-[acp] + NADH + H+ (R04961, EC 1.3.1.9). Catalysed by enoyl-[acyl-carrier protein] reductase I: PSR62_01965, PSR62_07425. Alternatively: Decanoyl-[acp] + NADP+ <=> trans-Dec-2-enoyl-[acp] + NADPH + H+ (R04962, EC 1.3.1.10, 1.3.1.104). Catalysed by enoyl-[acyl-carrier protein] reductase I: PSR62_01965, PSR62_07425; enoyl-[acyl-carrier protein] reductase III: PSR62_02730.
17) Decanoyl-[acp] + Malonyl-[acyl-carrier protein] => 3-Oxododecanoyl-[acp]. Decanoyl-[acp] + Malonyl-[acyl-carrier protein] <=> 3-Oxododecanoyl-[acp] + CO2 + Acyl-carrier protein (R04963, EC 2.3.1.179). Catalysed by 3-oxoacyl-[acyl-carrier-protein] synthase II: PSR62_09260, PSR62_15145, PSR62_16455, PSR62_20180, fabF.
18) 3-Oxododecanoyl-[acp] <=> (3R)-3-Hydroxydodecanoyl-[acyl-carrier protein]. (3R)-3-Hydroxydodecanoyl-[acyl-carrier protein] + NADP+ <=> 3-Oxododecanoyl-[acp] + NADPH + H+ (R04964, EC 1.1.1.100). Catalysed by 3-oxoacyl-[acyl-carrier protein] reductase: PSR62_07565, PSR62_11320, PSR62_14740, fabG.
19) (3R)-3-Hydroxydodecanoyl-[acyl-carrier protein] <=> trans-Dodec-2-enoyl-[acp]. (3R)-3-Hydroxydodecanoyl-[acyl-carrier protein] <=> trans-Dodec-2-enoyl-[acp] + H2O (R04965, EC 4.2.1.59). Catalysed by 3-hydroxyacyl-[acyl-carrier-protein] dehydratase: PSR62_02695, PSR62_07430, PSR62_09265, PSR62_09275.
20) trans-Dodec-2-enoyl-[acp] <=> Dodecanoyl-[acyl-carrier protein]. Dodecanoyl-[acyl-carrier protein] + NAD+ <=> trans-Dodec-2-enoyl-[acp] + NADH + H+ (R04724, EC 1.3.1.9). Catalysed by enoyl-[acyl-carrier protein] reductase I: PSR62_01965, PSR62_07425. Alternatively: Dodecanoyl-[acyl-carrier protein] + NADP+ <=> trans-Dodec-2-enoyl-[acp] + NADPH + H+ (R04725, EC 1.3.1.10, 1.3.1.104). Catalysed by enoyl-[acyl-carrier protein] reductase I: PSR62_01965, PSR62_07425; enoyl-[acyl-carrier protein] reductase III: PSR62_02730.
21) Dodecanoyl-[acyl-carrier protein] + Malonyl-[acyl-carrier protein] => 3-Oxotetradecanoyl-[acp]. Dodecanoyl-[acyl-carrier protein] + Malonyl-[acyl-carrier protein] <=> 3-Oxotetradecanoyl-[acp] + CO2 + Acyl-carrier protein (R04726, EC 2.3.1.179). Catalysed by 3-oxoacyl-[acyl-carrier-protein] synthase II: PSR62_09260, PSR62_15145, PSR62_16455, PSR62_20180, fabF.
22) 3-Oxotetradecanoyl-[acp] <=> (3R)-3-Hydroxytetradecanoyl-[acyl-carrier protein]. (3R)-3-Hydroxytetradecanoyl-[acyl-carrier protein] + NADP+ <=> 3-Oxotetradecanoyl-[acp] + NADPH + H+ (R04566, EC 1.1.1.100). Catalysed by 3-oxoacyl-[acyl-carrier protein] reductase: PSR62_07565, PSR62_11320, PSR62_14740, fabG.
23) (3R)-3-Hydroxytetradecanoyl-[acyl-carrier protein] <=> trans-Tetradec-2-enoyl-[acp]. (3R)-3-Hydroxytetradecanoyl-[acyl-carrier protein] <=> trans-Tetradec-2-enoyl-[acp] + H2O (R04568, EC 4.2.1.59). Catalysed by 3-hydroxyacyl-[acyl-carrier-protein] dehydratase: PSR62_02695, PSR62_07430, PSR62_09265, PSR62_09275.
24) trans-Tetradec-2-enoyl-[acp] <=> Tetradecanoyl-[acp]. Tetradecanoyl-[acp] + NAD+ <=> trans-Tetradec-2-enoyl-[acp] + NADH + H+ (R04966, EC 1.3.1.9). Catalysed by enoyl-[acyl-carrier protein] reductase I: PSR62_01965, PSR62_07425. Alternatively: Tetradecanoyl-[acp] + NADP+ <=> trans-Tetradec-2-enoyl-[acp] + NADPH + H+ (R04967, EC 1.3.1.10, 1.3.1.104). Catalysed by enoyl-[acyl-carrier protein] reductase I: PSR62_01965, PSR62_07425; enoyl-[acyl-carrier protein] reductase III: PSR62_02730.
25) Tetradecanoyl-[acp] + Malonyl-[acyl-carrier protein] => 3-Oxohexadecanoyl-[acp]. Tetradecanoyl-[acp] + Malonyl-[acyl-carrier protein] <=> 3-Oxohexadecanoyl-[acp] + CO2 + Acyl-carrier protein (R04968, EC 2.3.1.179). Catalysed by 3-oxoacyl-[acyl-carrier-protein] synthase II: PSR62_09260, PSR62_15145, PSR62_16455, PSR62_20180, fabF.
26) 3-Oxohexadecanoyl-[acp] <=> (3R)-3-Hydroxypalmitoyl-[acyl-carrier protein]. (3R)-3-Hydroxypalmitoyl-[acyl-carrier protein] + NADP+ <=> 3-Oxohexadecanoyl-[acp] + NADPH + H+ (R04543, EC 1.1.1.100). Catalysed by 3-oxoacyl-[acyl-carrier protein] reductase: PSR62_07565, PSR62_11320, PSR62_14740, fabG.
27) (3R)-3-Hydroxypalmitoyl-[acyl-carrier protein] <=> trans-Hexadec-2-enoyl-[acp]. (3R)-3-Hydroxypalmitoyl-[acyl-carrier protein] <=> trans-Hexadec-2-enoyl-[acp] + H2O (R04544, EC 4.2.1.59). Catalysed by 3-hydroxyacyl-[acyl-carrier-protein] dehydratase: PSR62_02695, PSR62_07430, PSR62_09265, PSR62_09275.
28) trans-Hexadec-2-enoyl-[acp] <=> Hexadecanoyl-[acp]. Hexadecanoyl-[acp] + NAD+ <=> trans-Hexadec-2-enoyl-[acp] + NADH + H+ (R04969, EC 1.3.1.9). Catalysed by enoyl-[acyl-carrier protein] reductase I: PSR62_01965, PSR62_07425. Alternatively: Hexadecanoyl-[acp] + NADP+ <=> trans-Hexadec-2-enoyl-[acp] + NADPH + H+ (R04970, EC 1.3.1.10, 1.3.1.104). Catalysed by enoyl-[acyl-carrier protein] reductase I: PSR62_01965, PSR62_07425; enoyl-[acyl-carrier protein] reductase III: PSR62_02730.

Fatty acid biosynthesis, initiation (module M00082, complete in this genome):
1) Acetyl-CoA <=> Malonyl-CoA. ATP + Acetyl-CoA + HCO3- <=> ADP + Orthophosphate + Malonyl-CoA (R00742, EC 6.4.1.2). Catalysed by acetyl-CoA carboxylase, biotin carboxylase subunit: accC (PSR62_06595); acetyl-CoA carboxylase carboxyl transferase subunit alpha: PSR62_07055; acetyl-CoA carboxylase carboxyl transferase subunit beta: accD (PSR62_23360); acetyl-CoA carboxylase biotin carboxyl carrier protein: accB (PSR62_06600).
2) Malonyl-CoA => Malonyl-[acyl-carrier protein]. Malonyl-CoA + Acyl-carrier protein <=> CoA + Malonyl-[acyl-carrier protein] (R01626, EC 2.3.1.39). Catalysed by [acyl-carrier-protein] S-malonyltransferase: fabD (PSR62_21205).
3) From the substrate of step 1: Acetyl-CoA => Acetyl-[acyl-carrier protein]. Reaction R01624.
4) Acetyl-[acyl-carrier protein] + Malonyl-[acyl-carrier protein] => Acetoacetyl-[acp]. Reaction R04355 (PSR62_09260, PSR62_15145, PSR62_16455, PSR62_20180, fabF), as in step 1 of module M00083.
Alternative to steps 3-4: Acetyl-CoA + Malonyl-[acyl-carrier protein] => Acetoacetyl-[acp]. Acetyl-CoA + Malonyl-[acyl-carrier protein] <=> Acetoacetyl-[acp] + CoA + CO2 (R10707, EC 2.3.1.180). Catalysed by 3-oxoacyl-[acyl-carrier-protein] synthase III: PSR62_11205, PSR62_12535, PSR62_15975.

Further reactions:
Hexadecanoic acid => Palmitoyl-CoA. ATP + Hexadecanoic acid + CoA <=> AMP + Palmitoyl-CoA + Diphosphate (R01280, EC 6.2.1.3). Catalysed by long-chain-fatty-acid---CoA ligase: PSR62_06645.
Acyl-[acyl-carrier protein] + Malonyl-[acyl-carrier protein] => 3-Oxoacyl-[acyl-carrier protein]. Acyl-[acyl-carrier protein] + Malonyl-[acyl-carrier protein] <=> 3-Oxoacyl-[acyl-carrier protein] + CO2 + Acyl-carrier protein (R02768, EC 2.3.1.179). Catalysed by 3-oxoacyl-[acyl-carrier-protein] synthase II: PSR62_09260, PSR62_15145, PSR62_16455, PSR62_20180, fabF.
3-Oxoacyl-[acyl-carrier protein] <=> (3R)-3-Hydroxyacyl-[acyl-carrier protein]. (3R)-3-Hydroxyacyl-[acyl-carrier protein] + NADP+ <=> 3-Oxoacyl-[acyl-carrier protein] + NADPH + H+ (R02767, EC 1.1.1.100). Catalysed by 3-oxoacyl-[acyl-carrier protein] reductase: PSR62_07565, PSR62_11320, PSR62_14740, fabG.
(3R)-3-Hydroxyacyl-[acyl-carrier protein] <=> trans-2,3-Dehydroacyl-[acyl-carrier protein]. (3R)-3-Hydroxyacyl-[acyl-carrier protein] <=> trans-2,3-Dehydroacyl-[acyl-carrier protein] + H2O (R10208, EC 4.2.1.59). Catalysed by 3-hydroxyacyl-[acyl-carrier-protein] dehydratase: PSR62_02695, PSR62_07430, PSR62_09265, PSR62_09275.
trans-2,3-Dehydroacyl-[acyl-carrier protein] <=> Acyl-[acyl-carrier protein]. Acyl-[acyl-carrier protein] + NAD+ <=> trans-2,3-Dehydroacyl-[acyl-carrier protein] + NADH + H+ (R01403, EC 1.3.1.9). Catalysed by enoyl-[acyl-carrier protein] reductase I: PSR62_01965, PSR62_07425.
trans-2,3-Dehydroacyl-[acyl-carrier protein] <=> Acyl-[acyl-carrier protein]. Acyl-[acyl-carrier protein] + NADP+ <=> trans-2,3-Dehydroacyl-[acyl-carrier protein] + NADPH + H+ (R01404, EC 1.3.1.10, 1.3.1.104). Catalysed by enoyl-[acyl-carrier protein] reductase I: PSR62_01965, PSR62_07425; enoyl-[acyl-carrier protein] reductase III: PSR62_02730.
Hexadecanoyl-[acp] + Malonyl-[acyl-carrier protein] => 3-Oxostearoyl-[acp]. Hexadecanoyl-[acp] + Malonyl-[acyl-carrier protein] <=> 3-Oxostearoyl-[acp] + Acyl-carrier protein + CO2 (R07762, EC 2.3.1.179). Catalysed by 3-oxoacyl-[acyl-carrier-protein] synthase II: PSR62_09260, PSR62_15145, PSR62_16455, PSR62_20180, fabF.
3-Oxostearoyl-[acp] <=> (3R)-3-Hydroxyoctadecanoyl-[acyl-carrier protein]. 3-Oxostearoyl-[acp] + NADPH + H+ <=> (3R)-3-Hydroxyoctadecanoyl-[acyl-carrier protein] + NADP+ (R07763, EC 1.1.1.100). Catalysed by 3-oxoacyl-[acyl-carrier protein] reductase: PSR62_07565, PSR62_11320, PSR62_14740, fabG.
(3R)-3-Hydroxyoctadecanoyl-[acyl-carrier protein] <=> (2E)-Octadecenoyl-[acp]. (3R)-3-Hydroxyoctadecanoyl-[acyl-carrier protein] <=> (2E)-Octadecenoyl-[acp] + H2O (R07764, EC 2.3.1.-, 4.2.1.-). Catalysed by 3-hydroxyacyl-[acyl-carrier-protein] dehydratase: PSR62_02695, PSR62_07430, PSR62_09265, PSR62_09275.
(2E)-Octadecenoyl-[acp] <=> Octadecanoyl-[acyl-carrier protein]. (2E)-Octadecenoyl-[acp] + NADH + H+ <=> Octadecanoyl-[acyl-carrier protein] + NAD+ (R07765, EC 1.3.1.9). Catalysed by enoyl-[acyl-carrier protein] reductase I: PSR62_01965, PSR62_07425.
Long-chain fatty acid => Long-chain acyl-CoA. ATP + Long-chain fatty acid + CoA <=> AMP + Diphosphate + Long-chain acyl-CoA (R00390, EC 6.2.1.3). Catalysed by long-chain-fatty-acid---CoA ligase: PSR62_06645.

Modules complete in this genome:
beta-Oxidation, acyl-CoA synthesis (M00086)
Fatty acid biosynthesis, initiation (M00082)
Fatty acid biosynthesis, elongation (M00083)
